Glycine biosynthesis in Buchnera aphidicola (Schlechtendalia chinensis)

Class: Amino-acid biosynthesis. Proteins placed by automatic annotation (unreviewed entries).

Sub-pathway: glycine from L-serine
Step 1 of 1: glycine hydroxymethyltransferase (EC 2.1.2.1). Genes: glyA (XW81_01350, A0A172WDL2)
  (6R)-5,10-methylene-5,6,7,8-tetrahydrofolate + glycine + H2O = (6S)-5,6,7,8-tetrahydrofolate + L-serine [RHEA:15481]
